A KEGG organism pathway
Organism: Shewanella seohaensis (Prokaryotes > Bacteria > other Gammaproteobacteria > Shewanella)
The steps and any description are KEGG's general ones. This genome's genes are matched to them by orthology.

Reaction sequence 1 (genes listed for only part of it):
Step 1: Pyruvate => (S)-2-Acetolactate. (S)-2-Acetolactate + CO2 <=> 2 Pyruvate (R00226, EC 2.2.1.6). Catalysed by acetolactate synthase I/II/III large subunit: N7V09_11865; acetolactate synthase I/III small subunit: ilvN (N7V09_11860); acetolactate synthase II small subunit: ilvM (N7V09_00595).
Step 2: (S)-2-Acetolactate <=> 3-Hydroxy-3-methyl-2-oxobutanoic acid (R05071, EC 1.1.1.86). Catalysed by ketol-acid reductoisomerase: ilvC (N7V09_00605).
Step 3: 3-Hydroxy-3-methyl-2-oxobutanoic acid <=> (R)-2,3-Dihydroxy-3-methylbutanoate. (R)-2,3-Dihydroxy-3-methylbutanoate + NADP+ <=> 3-Hydroxy-3-methyl-2-oxobutanoic acid + NADPH + H+ (R04440, EC 1.1.1.86). Catalysed by ketol-acid reductoisomerase: ilvC.
  Alternative to steps 2-3: (S)-2-Acetolactate => (R)-2,3-Dihydroxy-3-methylbutanoate. (R)-2,3-Dihydroxy-3-methylbutanoate + NADP+ <=> (S)-2-Acetolactate + NADPH + H+ (R04439, EC 1.1.1.86). Catalysed by ketol-acid reductoisomerase: ilvC.
Step 4: (R)-2,3-Dihydroxy-3-methylbutanoate => 3-Methyl-2-oxobutanoic acid. Reaction R04441. No gene is listed for this step.
Step 5: 3-Methyl-2-oxobutanoic acid => L-Valine. L-Valine + 2-Oxoglutarate <=> 3-Methyl-2-oxobutanoic acid + L-Glutamate (R01214, EC 2.6.1.42). Catalysed by branched-chain amino acid aminotransferase: N7V09_04100.
Step 6: New starting compound: 2-Oxobutanoate => (S)-2-Aceto-2-hydroxybutanoate. Pyruvate + 2-Oxobutanoate <=> (S)-2-Aceto-2-hydroxybutanoate + CO2 (R08648, EC 2.2.1.6). Catalysed by acetolactate synthase I/II/III large subunit: N7V09_11865; acetolactate synthase I/III small subunit: ilvN; acetolactate synthase II small subunit: ilvM.
Step 7: (S)-2-Aceto-2-hydroxybutanoate <=> (R)-3-Hydroxy-3-methyl-2-oxopentanoate (R05069, EC 1.1.1.86). Catalysed by ketol-acid reductoisomerase: ilvC.
Step 8: (R)-3-Hydroxy-3-methyl-2-oxopentanoate <=> (R)-2,3-Dihydroxy-3-methylpentanoate. (R)-2,3-Dihydroxy-3-methylpentanoate + NADP+ <=> (R)-3-Hydroxy-3-methyl-2-oxopentanoate + NADPH + H+ (R05068, EC 1.1.1.86). Catalysed by ketol-acid reductoisomerase: ilvC.
Step 9: (R)-2,3-Dihydroxy-3-methylpentanoate => (S)-3-Methyl-2-oxopentanoic acid. Reaction R05070. No gene is listed for this step.
Step 10: (S)-3-Methyl-2-oxopentanoic acid => L-Isoleucine. L-Isoleucine + 2-Oxoglutarate <=> (S)-3-Methyl-2-oxopentanoic acid + L-Glutamate (R02199, EC 2.6.1.42). Catalysed by branched-chain amino acid aminotransferase: N7V09_04100.

Reaction sequence 2:
Step 1: 3-Methyl-2-oxobutanoic acid + Acetyl-CoA => alpha-Isopropylmalate. alpha-Isopropylmalate + CoA <=> Acetyl-CoA + 3-Methyl-2-oxobutanoic acid + H2O (R01213, EC 2.3.3.13). Catalysed by 2-isopropylmalate synthase: leuA (N7V09_04350).
Step 2: alpha-Isopropylmalate <=> (2R,3S)-3-Isopropylmalate. alpha-Isopropylmalate <=> 2-Isopropylmaleate + H2O (R03968, EC 4.2.1.33). Catalysed by 3-isopropylmalate/(R)-2-methylmalate dehydratase small subunit: leuD (N7V09_04365). Then: (2R,3S)-3-Isopropylmalate <=> 2-Isopropylmaleate + H2O (R04001, EC 4.2.1.33). Catalysed by 3-isopropylmalate/(R)-2-methylmalate dehydratase small subunit: leuD.
Step 3: (2R,3S)-3-Isopropylmalate => 4-Methyl-2-oxopentanoate. (2R,3S)-3-Isopropylmalate + NAD+ <=> (2S)-2-Isopropyl-3-oxosuccinate + NADH + H+ (R04426, EC 1.1.1.85). Catalysed by 3-isopropylmalate dehydrogenase: leuB (N7V09_04355). Then: 4-Methyl-2-oxopentanoate + CO2 <=> (2S)-2-Isopropyl-3-oxosuccinate (R01652). Non-enzymatic.

Further reactions:
  L-Threonine => 2-Oxobutanoate. L-Threonine <=> 2-Oxobutanoate + Ammonia (R00996, EC 4.3.1.19). Catalysed by threonine dehydratase: ilvA (N7V09_00585).
  (R)-2-Methylmalate => 2-Methylmaleate. (R)-2-Methylmalate <=> 2-Methylmaleate + H2O (R03896, EC 4.2.1.35). Catalysed by 3-isopropylmalate/(R)-2-methylmalate dehydratase small subunit: leuD.
  2-Methylmaleate => D-erythro-3-Methylmalate. 2-Methylmaleate + H2O <=> D-erythro-3-Methylmalate (R03898, EC 4.2.1.35). Catalysed by 3-isopropylmalate/(R)-2-methylmalate dehydratase small subunit: leuD.
  D-erythro-3-Methylmalate => 2-Oxobutanoate. 2-Oxobutanoate + CO2 + NADH + H+ <=> D-erythro-3-Methylmalate + NAD+ (R00994, EC 1.1.1.85). Catalysed by 3-isopropylmalate dehydrogenase: leuB.
  3-Methyl-2-oxobutanoic acid <=> L-Valine. L-Valine + Pyruvate <=> 3-Methyl-2-oxobutanoic acid + L-Alanine (R01215, EC 2.6.1.66). Catalysed by alanine-synthesizing transaminase: N7V09_12655.
  3-Methyl-2-oxobutanoic acid => L-Valine. L-Valine + H2O + NAD+ <=> 3-Methyl-2-oxobutanoic acid + Ammonia + NADH + H+ (R01434, EC 1.4.1.9). Catalysed by leucine dehydrogenase: N7V09_14560.
  (S)-3-Methyl-2-oxopentanoic acid => L-Isoleucine. L-Isoleucine + NAD+ + H2O <=> (S)-3-Methyl-2-oxopentanoic acid + Ammonia + NADH + H+ (R02196, EC 1.4.1.9). Catalysed by leucine dehydrogenase: N7V09_14560.
  L-Leucine <=> 4-Methyl-2-oxopentanoate. L-Leucine + H2O + NAD+ <=> 4-Methyl-2-oxopentanoate + Ammonia + NADH + H+ (R01088, EC 1.4.1.9). Catalysed by leucine dehydrogenase: N7V09_14560.
  L-Leucine <=> 4-Methyl-2-oxopentanoate. L-Leucine + 2-Oxoglutarate <=> 4-Methyl-2-oxopentanoate + L-Glutamate (R01090, EC 2.6.1.42). Catalysed by branched-chain amino acid aminotransferase: N7V09_04100.

The pathway described above: Valine, leucine and isoleucine biosynthesis - Shewanella seohaensis
KEGG pathway sseh00290
Class: Metabolism > Amino acid metabolism
